Polyamine metabolism > putrescine biosynthesis > plastidial/nuclear pathway
Durio zibethinus, MapMan bin assignment (PLAZA 5.0)

Identifier: 8.1.1
Parent bin: Polyamine metabolism > putrescine biosynthesis
Child terms with annotated genes: Polyamine metabolism > putrescine biosynthesis > plastidial/nuclear pathway > arginine decarboxylase (3); Polyamine metabolism > putrescine biosynthesis > plastidial/nuclear pathway > agmatine iminohydrolase (1); Polyamine metabolism > putrescine biosynthesis > plastidial/nuclear pathway > N-carbamoylputrescine amidohydrolase (2)

Polyamine metabolism > putrescine biosynthesis > plastidial/nuclear pathway > arginine decarboxylase (3):
- Duzib248G1070
- Duzib052G1212
- Duzib132G0750

Polyamine metabolism > putrescine biosynthesis > plastidial/nuclear pathway > agmatine iminohydrolase (1):
- Duzib205G0043

Polyamine metabolism > putrescine biosynthesis > plastidial/nuclear pathway > N-carbamoylputrescine amidohydrolase (2):
Duzib150G1080, Duzib170G1110
